A KEGG organism pathway
Organism: Neomicrococcus aestuarii (Prokaryotes > Bacteria > Actinomycetota > Neomicrococcus)
Derived from the reference map by orthology, which does not show that the pathway is active here.

[Reaction sequence 1]
1) L-Aspartate => 4-Phospho-L-aspartate. ATP + L-Aspartate <=> ADP + 4-Phospho-L-aspartate (R00480, EC 2.7.2.4). Catalysed by aspartate kinase: BHE16_06680.
2) 4-Phospho-L-aspartate => L-Aspartate 4-semialdehyde. L-Aspartate 4-semialdehyde + Orthophosphate + NADP+ <=> 4-Phospho-L-aspartate + NADPH + H+ (R02291, EC 1.2.1.11). Catalysed by aspartate-semialdehyde dehydrogenase: BHE16_11255.
3) L-Aspartate 4-semialdehyde => (2S,4S)-4-Hydroxy-2,3,4,5-tetrahydrodipicolinate. L-Aspartate 4-semialdehyde + Pyruvate <=> (2S,4S)-4-Hydroxy-2,3,4,5-tetrahydrodipicolinate + H2O (R10147, EC 4.3.3.7). Catalysed by 4-hydroxy-tetrahydrodipicolinate synthase: BHE16_04010, BHE16_09755.
4) (2S,4S)-4-Hydroxy-2,3,4,5-tetrahydrodipicolinate => 2,3,4,5-Tetrahydrodipicolinate. 2,3,4,5-Tetrahydrodipicolinate + NAD+ + H2O <=> (2S,4S)-4-Hydroxy-2,3,4,5-tetrahydrodipicolinate + NADH + H+ (R04198, EC 1.17.1.8). Catalysed by 4-hydroxy-tetrahydrodipicolinate reductase: BHE16_04025. Alternatively: 2,3,4,5-Tetrahydrodipicolinate + NADP+ + H2O <=> (2S,4S)-4-Hydroxy-2,3,4,5-tetrahydrodipicolinate + NADPH + H+ (R04199, EC 1.17.1.8). Catalysed by 4-hydroxy-tetrahydrodipicolinate reductase: BHE16_04025.
5) 2,3,4,5-Tetrahydrodipicolinate => N-Succinyl-2-L-amino-6-oxoheptanedioate. Succinyl-CoA + 2,3,4,5-Tetrahydrodipicolinate + H2O <=> CoA + N-Succinyl-2-L-amino-6-oxoheptanedioate (R04365, EC 2.3.1.117). Catalysed by 2,3,4,5-tetrahydropyridine-2,6-dicarboxylate N-succinyltransferase: BHE16_11940.
6) N-Succinyl-2-L-amino-6-oxoheptanedioate <=> N-Succinyl-LL-2,6-diaminoheptanedioate. N-Succinyl-LL-2,6-diaminoheptanedioate + 2-Oxoglutarate <=> N-Succinyl-2-L-amino-6-oxoheptanedioate + L-Glutamate (R04475, EC 2.6.1.17). Catalysed by acetylornithine/N-succinyldiaminopimelate aminotransferase: argD (BHE16_03785); N-succinyldiaminopimelate aminotransferase: BHE16_01595.
7) N-Succinyl-LL-2,6-diaminoheptanedioate => LL-2,6-Diaminoheptanedioate. N-Succinyl-LL-2,6-diaminoheptanedioate + H2O <=> Succinate + LL-2,6-Diaminoheptanedioate (R02734, EC 3.5.1.18). Catalysed by succinyl-diaminopimelate desuccinylase: BHE16_11945.
8) LL-2,6-Diaminoheptanedioate <=> meso-2,6-Diaminoheptanedioate (R02735, EC 5.1.1.7). Catalysed by diaminopimelate epimerase: BHE16_03955.
9) meso-2,6-Diaminoheptanedioate => L-Lysine. meso-2,6-Diaminoheptanedioate <=> L-Lysine + CO2 (R00451, EC 4.1.1.20). Catalysed by diaminopimelate decarboxylase: BHE16_01150.

[Further reactions]
  2-Oxoadipate <=> L-2-Aminoadipate. L-2-Aminoadipate + 2-Oxoglutarate <=> 2-Oxoadipate + L-Glutamate (R01939, EC 2.6.1.39). Catalysed by 2-aminoadipate transaminase: BHE16_09050.
  meso-2,6-Diaminoheptanedioate => UDP-N-acetylmuramoyl-L-alanyl-gamma-D-glutamyl-meso-2,6-diaminopimelate. ATP + UDP-N-acetylmuramoyl-L-alanyl-D-glutamate + meso-2,6-Diaminoheptanedioate <=> ADP + Orthophosphate + UDP-N-acetylmuramoyl-L-alanyl-gamma-D-glutamyl-meso-2,6-diaminopimelate (R02788, EC 6.3.2.13). Catalysed by UDP-N-acetylmuramoyl-L-alanyl-D-glutamate--2,6-diaminopimelate ligase: BHE16_00375.
  UDP-N-acetylmuramoyl-L-alanyl-gamma-D-glutamyl-meso-2,6-diaminopimelate => UDP-N-acetylmuramoyl-L-alanyl-D-glutamyl-6-carboxy-L-lysyl-D-alanyl-D-alanine. ATP + UDP-N-acetylmuramoyl-L-alanyl-gamma-D-glutamyl-meso-2,6-diaminopimelate + D-Alanyl-D-alanine <=> ADP + Orthophosphate + UDP-N-acetylmuramoyl-L-alanyl-D-glutamyl-6-carboxy-L-lysyl-D-alanyl-D-alanine (R04617, EC 6.3.2.10). Catalysed by UDP-N-acetylmuramoyl-tripeptide--D-alanyl-D-alanine ligase: BHE16_00380.
  L-Homoserine <=> L-Aspartate 4-semialdehyde. L-Homoserine + NAD+ <=> L-Aspartate 4-semialdehyde + NADH + H+ (R01773, EC 1.1.1.3). Catalysed by homoserine dehydrogenase: BHE16_01155.
  L-Homoserine <=> L-Aspartate 4-semialdehyde. L-Homoserine + NADP+ <=> L-Aspartate 4-semialdehyde + NADPH + H+ (R01775, EC 1.1.1.3). Catalysed by homoserine dehydrogenase: BHE16_01155.

The pathway described above: Lysine biosynthesis - Neomicrococcus aestuarii
KEGG pathway nae00300
Class: Metabolism > Amino acid metabolism

[Modules complete in this genome]
  Lysine biosynthesis, succinyl-DAP pathway, aspartate => lysine (M00016)
